A KEGG organism pathway
Organism: Muntiacus reevesi (Reeves' muntjac) (Eukaryotes > Animals > Mammals > Artiodactyla)
The steps and any description are KEGG's general ones. This genome's genes are matched to them by orthology.

Reaction sequence 1:
(1) Ammonia => Carbamoyl phosphate. 2 ATP + Ammonia + CO2 + H2O <=> 2 ADP + Orthophosphate + Carbamoyl phosphate (R00149, EC 6.3.4.16). Catalysed by carbamoyl-phosphate synthase (ammonia): CPS1 (136164948).
(2) Carbamoyl phosphate + L-Ornithine => L-Citrulline. Carbamoyl phosphate + L-Ornithine <=> Orthophosphate + L-Citrulline (R01398, EC 2.1.3.3). Catalysed by ornithine carbamoyltransferase: OTC (136154202).
(3) L-Citrulline + L-Aspartate => N-(L-Arginino)succinate. ATP + L-Citrulline + L-Aspartate <=> AMP + Diphosphate + N-(L-Arginino)succinate (R01954, EC 6.3.4.5). Catalysed by argininosuccinate synthase: ASS1 (136163697).
(4) N-(L-Arginino)succinate => L-Arginine + Fumarate. N-(L-Arginino)succinate <=> Fumarate + L-Arginine (R01086, EC 4.3.2.1). Catalysed by argininosuccinate lyase: ASL (136160728).
(5) L-Arginine => L-Ornithine + Urea. L-Arginine + H2O <=> L-Ornithine + Urea (R00551, EC 3.5.3.1). Catalysed by arginase: ARG1 (136163362), ARG2 (136171886).

Reaction sequence 2 (genes listed for only part of it):
(1) Ammonia => L-Glutamine. ATP + L-Glutamate + Ammonia <=> ADP + Orthophosphate + L-Glutamine (R00253, EC 6.3.1.2). Catalysed by glutamine synthetase: GLUL (136168548).
(2) L-Glutamine => Carbamoyl phosphate. 2 ATP + L-Glutamine + HCO3- + H2O <=> 2 ADP + Orthophosphate + L-Glutamate + Carbamoyl phosphate (R00575, EC 6.3.5.5). Catalysed by carbamoyl-phosphate synthase / aspartate carbamoyltransferase / dihydroorotase: CAD (136163971).
(3) Carbamoyl phosphate => L-Citrulline. Reaction R01398 (OTC), as in step 2 of reaction sequence 1.
(4) L-Citrulline => N-(L-Arginino)succinate. Reaction R01954 (ASS1), as in step 3 of reaction sequence 1.
(5) N-(L-Arginino)succinate => L-Arginine. Reaction R01086 (ASL), as in step 4 of reaction sequence 1.
(6) L-Arginine => CO2 + Ammonia. Reaction R13308. No gene is listed for this step.

Further reactions:
* L-Glutamate => N-Acetyl-L-glutamate. Acetyl-CoA + L-Glutamate <=> CoA + N-Acetyl-L-glutamate (R00259, EC 2.3.1.1). Catalysed by N-acetylglutamate synthase: NAGS (136149858).
* N-Acetylornithine => L-Ornithine. N-Acetylornithine + H2O <=> Acetate + L-Ornithine (R00669, EC 3.5.1.14). Catalysed by aminoacylase: ACY1 (136166775).
* L-Glutamate <=> Ammonia. L-Glutamate + NAD+ + H2O <=> 2-Oxoglutarate + Ammonia + NADH + H+ (R00243, EC 1.4.1.3). Catalysed by glutamate dehydrogenase (NAD(P)+): GLUD1 (136159917).
* L-Glutamate <=> Ammonia. L-Glutamate + NADP+ + H2O <=> 2-Oxoglutarate + Ammonia + NADPH + H+ (R00248, EC 1.4.1.3). Catalysed by glutamate dehydrogenase (NAD(P)+): GLUD1.
* L-Arginine <=> L-Citrulline. 2 L-Arginine + 4 Oxygen + 3 NADPH + 3 H+ <=> 2 Nitric oxide + 2 L-Citrulline + 3 NADP+ + 4 H2O (R00557, EC 1.14.13.39). Catalysed by nitric-oxide synthase, brain: NOS1 (136145735); nitric-oxide synthase, inducible: NOS2 (136149257); nitric-oxide synthase, endothelial: NOS3 (136170875).
* L-Glutamine => Ammonia. L-Glutamine + H2O <=> L-Glutamate + Ammonia (R00256, EC 3.5.1.2, 6.3.5.5). Catalysed by glutaminase: GLS (136165052), GLS2 (136167324); carbamoyl-phosphate synthase / aspartate carbamoyltransferase / dihydroorotase: CAD.
* 2-Oxoglutarate => L-Glutamate. L-Alanine + 2-Oxoglutarate <=> Pyruvate + L-Glutamate (R00258, EC 2.6.1.2). Catalysed by alanine transaminase: GPT (136144656), GPT2 (136160952).
* 2-Oxoglutarate => L-Glutamate. L-Aspartate + 2-Oxoglutarate <=> Oxaloacetate + L-Glutamate (R00355, EC 2.6.1.1). Catalysed by aspartate aminotransferase, cytoplasmic: GOT1 (136160035), GOT1L1 (136176283); aspartate aminotransferase, mitochondrial: GOT2 (136161031).

This pathway is Arginine biosynthesis - Muntiacus reevesi (Reeves' muntjac).
KEGG pathway mree00220
Class: Metabolism > Amino acid metabolism

Modules complete in this genome:
* Urea cycle (M00029)
* Arginine biosynthesis, ornithine => arginine (M00844)
